Organism: Cucumis sativus
Source: MapMan bin assignment (MapMan store resource 536)

Biosynthesis (23):
csav3_6g031260, csav3_6g006520, csav3_4g033930, csav3_3g049410, csav3_2g031670, csav3_3g001920, csav3_3g049400, csav3_3g001930, csav3_3g049380, csav3_6g005990, csav3_7g032870, csav3_6g041260, csav3_5g005560, csav3_6g037230, csav3_7g032880, csav3_2g031680, csav3_3g010170, csav3_7g023060, csav3_7g032890, csav3_3g001970, csav3_3g001940, csav3_3g016600, csav3_7g032900

Perception and signal transduction (10):
csav3_1g031060, csav3_1g039360, csav3_2g026400, csav3_2g033970, csav3_3g020850, csav3_4g034760, csav3_5g024130, csav3_5g028350, csav3_6g009570, csav3_7g028420

Modification and degradation (9):
csav3_1g032430 csav3_2g011110 csav3_2g011650 csav3_3g036510 csav3_4g007790 csav3_5g011160 csav3_6g051750 csav3_7g020980 csav3_7g030210

Transport (1):
csav3_6g003430

MapMan bin: Phytohormone action > gibberellin
Identifier: 11.6
Parent bin: Phytohormone action
Child terms with annotated genes: Phytohormone action > gibberellin > biosynthesis (23); Phytohormone action > gibberellin > perception and signal transduction (10); Phytohormone action > gibberellin > modification and degradation (9); Phytohormone action > gibberellin > transport (1)
